One subsystem of pAo_NRRL_2217 (panAsp-GEM), a genome-scale metabolic model of Aspergillus oryzae: 8 reactions.

Boundary reactions, cytoplasm, leaves the system: penicillin G; aflatoxin B1; aflatoxin G1; aflatoxin B2; aflatoxin G2; alpha-amylase; hydrogen.
Boundary reactions, extracellular, leaves the system: H2O.

Subsystem: Drain reactions (Secondary metabolites)